Porphyrin metabolism - Agromyces intestinalis
KEGG pathway ail00860
Organism: Agromyces intestinalis (Prokaryotes > Bacteria > Actinomycetota > Agromyces)
Derived from the reference map by orthology, which does not show that the pathway is active here.
Only part of this genome's gene assignments is listed here.
Class: Metabolism > Metabolism of cofactors and vitamins

[Siroheme biosynthesis, glutamyl-tRNA => siroheme (module M00846, partly present)]
(1) L-Glutamyl-tRNA(Glu) => (S)-4-Amino-5-oxopentanoate. Reaction R04109.
(2) (S)-4-Amino-5-oxopentanoate => 5-Aminolevulinate. Reaction R02272.
(3) 5-Aminolevulinate => Porphobilinogen. 2 5-Aminolevulinate <=> Porphobilinogen + 2 H2O (R00036, EC 4.2.1.24). Catalysed by porphobilinogen synthase: hemB (FLP10_07745).
(4) Porphobilinogen => Hydroxymethylbilane. 4 Porphobilinogen + H2O <=> Hydroxymethylbilane + 4 Ammonia (R00084, EC 2.5.1.61). Catalysed by hydroxymethylbilane synthase: hemC (FLP10_07755).
(5) Hydroxymethylbilane => Uroporphyrinogen III. Reaction R03165.
(6) Uroporphyrinogen III => Precorrin 2. 2 S-Adenosyl-L-methionine + Uroporphyrinogen III <=> 2 S-Adenosyl-L-homocysteine + Precorrin 2 (R03194, EC 2.1.1.107). Catalysed by uroporphyrin-III C-methyltransferase / precorrin-2 dehydrogenase / sirohydrochlorin ferrochelatase: cobA (FLP10_15905).
(7) Precorrin 2 => Sirohydrochlorin. Precorrin 2 + NAD+ <=> Sirohydrochlorin + NADH + H+ (R03947, EC 1.3.1.76). Catalysed by uroporphyrin-III C-methyltransferase / precorrin-2 dehydrogenase / sirohydrochlorin ferrochelatase: cobA.
(8) Sirohydrochlorin => Siroheme. Siroheme + 2 H+ <=> Fe2+ + Sirohydrochlorin (R02864, EC 4.99.1.4). Catalysed by uroporphyrin-III C-methyltransferase / precorrin-2 dehydrogenase / sirohydrochlorin ferrochelatase: cobA.

[Further reactions]
Uroporphyrinogen III => Coproporphyrinogen III. Uroporphyrinogen III <=> Coproporphyrinogen III + 4 CO2 (R03197, EC 4.1.1.37). Catalysed by uroporphyrinogen decarboxylase: hemE (FLP10_07840).
Uroporphyrinogen I => Coproporphyrinogen I. Uroporphyrinogen I <=> Coproporphyrinogen I + 4 CO2 (R04972, EC 4.1.1.37). Catalysed by uroporphyrinogen decarboxylase: hemE.
